Organism: Lotus japonicus
Source: MapMan bin assignment (PLAZA 5.0)

Genes assigned to this bin (1):
- Lj4g0014507

MapMan bin: RNA processing > organelle machinery > RNA modification > C-to-U RNA editing > PPR-type RNA editing factor activities > RNA editing factor (REME2/PGL1)
Identifier: 16.11.3.3.4.24
Parent bin: RNA processing > organelle machinery > RNA modification > C-to-U RNA editing > PPR-type RNA editing factor activities
